ethanol degradation II

Organism: Ricinus communis
Source: CastorbeanCyc enzyme list, placed on PMN pathways by enzyme name (computationally predicted pathway/genome database)

Identifier: PWY66-21
Pathway class: Ethanol Degradation
Evidence in the reference record: computational

Summary (from the reference record of this pathway):
Trees, unlike herbaceous and lower plants, seem to have constitutively high levels of alcohol dehydrogenase activity in their leaves. Ethanol, the substrate for this enzyme, has been detected in the xylem sap of poplar [PMID 16666209], and ethanol levels in the transpiration stream may rise after fermentation occurs in flooded roots. Trees may use alcohol dehydrogenase-dependent oxidative ethanol degradation to recover the carbon and energy that are invested in ethanol production [PMID 12231807]. There is good evidence for the existence of this pathway in poplar. First of all, when radiolabeled ethanol is applied to exised leaves, labeled acetate is produced [PMID 12231807]. This could be achieved using alcohol dehydrogenase (depicted in this pathway) or catalase as shown in ethanol degradation IV. Alcohol dehydrogenase activity can be detected in poplar leaves, stems, and roots [PMID 16665586, 16666209], indicating that this version of the pathway is likely to exist. In humans, this ethanol degradation pathway begins with conversion of ethanol to acetaldehyde by cytosolic alcohol dehydrogenase. The resulting acetaldehyde passes into the mitochondrial compartment where it is converted to acetate (by mitochondrial aldehyde dehydrogenase).. Plants have both cytosolic and mitochondrial aldehyde dehydrogenases [PMID 16656475] and it is not clear what subcellular movements of intermediate compounds occur in poplar. Experimental support for the last step in this pathway has also been obtained. Labeled TCA cycle intermediates can be identified during ethanol feeding experiments, which is consistent with the labeled acetate being converted to acetyl-CoA and then fed into primary metabolism [PMID 12231807]. Four distinct human ethanol degradation pathways have been described - three oxidative pathways and one nonoxidative pathway (see MetaCyc). The exact set of ethanol degradation mechanisms present in poplar trees have not yet been determined.

Reaction steps:
1. ethanol + NAD+ <=> acetaldehyde + NADH + H+ (EC 1.1.1.1; ALCOHOL-DEHYDROG-RXN)
   enzyme: alcohol dehydrogenase, encoded by 27985.T000044, 27985.T000048, 52866.T000001, 53926.T000001, 28353.T000001, 30009.T000017, 30068.T000082, 30073.T000112, 30073.T000113, 30073.T000114, 30073.T000115, 30170.T000733, 30454.T000002, 33387.T000003, 34574.T000001, 29885.T000008
   enzyme: ethanol dehydrogenase, encoded by 30592.T000001
2. acetaldehyde + H2O + NAD+ => acetate + NADH + 2 H+ (EC 1.2.1.3; RXN66-3)
   enzyme: acetaldehyde dehydrogenase, encoded by 34882.T000001
3. coenzyme A + acetate + ATP <=> acetyl-CoA + diphosphate + AMP (EC 6.2.1.1; ACETATE--COA-LIGASE-RXN)
   enzyme: acetyl-CoA synthetase (AMP-forming), encoded by 30131.T000077, 30174.T000432, 32209.T000001, 29835.T000024, 29889.T000032, 29889.T000033

Genes (24): 27985.T000044, 27985.T000048, 52866.T000001, 53926.T000001, 28353.T000001, 30009.T000017, 30068.T000082, 30073.T000112, 30073.T000113, 30073.T000114, 30073.T000115, 30170.T000733, 30454.T000002, 30592.T000001, 33387.T000003, 34574.T000001, 29885.T000008, 34882.T000001, 30131.T000077, 30174.T000432, 32209.T000001, 29835.T000024, 29889.T000032, 29889.T000033
